Glycosylphosphatidylinositol-anchor biosynthesis in Pseudoclavibacter terrae

Class: Glycolipid biosynthesis. Proteins placed by automatic annotation (unreviewed entries).

Other members. Genes: F8O03_04835 (A0A7J5B665)
